Organism: Capsicum annuum. Proteins placed by automatic annotation (unreviewed entries).

Member: cytochrome-c oxidase (EC 7.1.1.9). Genes: cox1 (A0A075VVT3), T459_29695 (A0A2G2Y6A9), T459_28123 (A0A2G2YFW0), T459_21731 (A0A2G2YXI2), T459_12902 (A0A2G2ZR40)
  4 Fe(II)-[cytochrome c] + O2 + 8 H(+)(in) = 4 Fe(III)-[cytochrome c] + 2 H2O + 4 H(+)(out) [RHEA:11436]

Pathway: oxidative phosphorylation (energy metabolism) in Capsicum annuum.
